Organism: Actibacterium lipolyticum. Proteins placed by automatic annotation (unreviewed entries).

Other members. Genes: efp (COL8621_02333, A0A238KL79)

Pathway: polypeptide chain elongation (protein biosynthesis) in Actibacterium lipolyticum.
